L-threonine degradation via oxydo-reductase pathway in Luteimonas gilva

Class: Amino-acid degradation. Proteins placed by automatic annotation (unreviewed entries).

Sub-pathway: glycine from L-threonine
Step 1 of 2: L-threonine 3-dehydrogenase (EC 1.1.1.103). Genes: tdh (FCE95_06585, A0A4U5JZU0)
  L-threonine + NAD(+) = (2S)-2-amino-3-oxobutanoate + NADH + H(+) [RHEA:13161]
Step 2 of 2: glycine C-acetyltransferase (EC 2.3.1.29). Genes: kbl (FCE95_06595, A0A4V5ZR70)
  glycine + acetyl-CoA = (2S)-2-amino-3-oxobutanoate + CoA [RHEA:20736]
